A KEGG organism pathway
Organism: Hypericibacter adhaerens (Prokaryotes > Bacteria > Alphaproteobacteria > Hypericibacter)
Projected from a reference pathway through KEGG orthologs, so not all of it need apply to this organism.

Reactions
- L-Aspartate => 4-Phospho-L-aspartate. ATP + L-Aspartate <=> ADP + 4-Phospho-L-aspartate (R00480, EC 2.7.2.4). Catalysed by aspartate kinase: FRZ61_42270.
- Sulfate => Adenylyl sulfate. ATP + Sulfate <=> Diphosphate + Adenylyl sulfate (R00529, EC 2.7.7.4). Catalysed by bifunctional enzyme CysN/CysC: nodQ (FRZ61_27160); sulfate adenylyltransferase subunit 2: cysD (FRZ61_27170).
- Pyruvate + L-Aspartate 4-semialdehyde => (2S,4S)-4-Hydroxy-2,3,4,5-tetrahydrodipicolinate. L-Aspartate 4-semialdehyde + Pyruvate <=> (2S,4S)-4-Hydroxy-2,3,4,5-tetrahydrodipicolinate + H2O (R10147, EC 4.3.3.7). Catalysed by 4-hydroxy-tetrahydrodipicolinate synthase: FRZ61_10950, FRZ61_25720, dapA (FRZ61_25790), dapA (FRZ61_27090).
- (2S,4S)-4-Hydroxy-2,3,4,5-tetrahydrodipicolinate => 2,3,4,5-Tetrahydrodipicolinate. 2,3,4,5-Tetrahydrodipicolinate + NAD+ + H2O <=> (2S,4S)-4-Hydroxy-2,3,4,5-tetrahydrodipicolinate + NADH + H+ (R04198, EC 1.17.1.8). Catalysed by 4-hydroxy-tetrahydrodipicolinate reductase: dapB (FRZ61_49630).
- (2S,4S)-4-Hydroxy-2,3,4,5-tetrahydrodipicolinate => 2,3,4,5-Tetrahydrodipicolinate. 2,3,4,5-Tetrahydrodipicolinate + NADP+ + H2O <=> (2S,4S)-4-Hydroxy-2,3,4,5-tetrahydrodipicolinate + NADPH + H+ (R04199, EC 1.17.1.8). Catalysed by 4-hydroxy-tetrahydrodipicolinate reductase: dapB.

Other genes on the map
- asd (FRZ61_47270): aspartate-semialdehyde dehydrogenase [K00133; EC 1.2.1.11]

This pathway is Monobactam biosynthesis - Hypericibacter adhaerens.
KEGG pathway hadh00261
Class: Metabolism > Biosynthesis of other secondary metabolites
